Multi-process regulation > phosphatidylinositol and inositol phosphate system > biosynthesis > inositol phosphate kinase activities > inositol polyphosphate multikinase (IPK2)
Lolium perenne, MapMan bin assignment (PLAZA 5.0)

Identifier: 27.5.1.5.2
Parent bin: Multi-process regulation > phosphatidylinositol and inositol phosphate system > biosynthesis > inositol phosphate kinase activities

Genes assigned to this bin (1):
- V3.Lp_chr6_0G3852
